One subsystem of EMBL GEMs Bifidobacterium magnum LMG 11591, a genome-scale metabolic model of Bifidobacterium magnum LMG 11591: 4 reactions and 6 genes.
The model file names no subsystems; reactions are grouped by the subsystem or pathway that their identifiers have in BiGG, VMH, KEGG or MetaCyc, so a group may be only a fragment of its pathway.

reaction | equation | compartment | EC | gene rule | PMID
Calcium transport via ABC system | ATP [cytosol] + H2O [cytosol] + Calcium [extracellular space] → ADP [cytosol] + Calcium [cytosol] + H+ [cytosol] + Phosphate [cytosol] | several | 3.6.3.8 | WP_022860281.1 | -
Cytochrome oxidase bo3 (ubiquinol-8: 4 protons) (periplasm) | 4 H+ [cytosol] + 0.5 O2 [cytosol] + Ubiquinol-8 [cytosol] → H2O [cytosol] + Ubiquinone-8 [cytosol] + 4 H+ [periplasm] | several | - | - | -
NAD transhydrogenase | NAD+ + NADPH → NADH + NADP+ | cytosol | 1.6.1.3 | WP_022859516.1 and WP_022859517.1 and WP_022859518.1 | -
Thioredoxin reductase (NADPH) | H+ + NADPH + Oxidized thioredoxin → NADP+ + Reduced thioredoxin | cytosol | 1.8.1.9 | WP_022859834.1 or WP_022860231.1 | -

Genes: WP_022860281.1, WP_022859516.1, WP_022859517.1, WP_022859518.1, WP_022859834.1, WP_022860231.1

Subsystem: Oxidative Phosphorylation